Nonribosomal peptide structures - Lactococcus protaetiae
KEGG pathway lack01054
Organism: Lactococcus protaetiae (Prokaryotes > Bacteria > Bacilli > Lactococcus)
The steps and any description are KEGG's general ones. This genome's genes are matched to them by orthology.
Class: Metabolism > Metabolism of terpenoids and polyketides

## Genes
  FLP15_02175: amino acid racemase [K01779; EC 5.1.1.13]
